L-cysteine biosynthesis in Halalkalibacter nanhaiisediminis

Class: Amino-acid biosynthesis. Proteins placed by automatic annotation (unreviewed entries).

Sub-pathway: L-cysteine from L-serine
Step 1 of 2: serine O-acetyltransferase (EC 2.3.1.30). Genes: IQ10_03331 (A0A562QA13)
  L-serine + acetyl-CoA = O-acetyl-L-serine + CoA [RHEA:24560]
Step 2 of 2: cysteine synthase (EC 2.5.1.47). Genes: IQ10_03470 (A0A562QB09), IQ10_01602 (A0A562QL36)
  O-acetyl-L-serine + hydrogen sulfide = L-cysteine + acetate [RHEA:14829]
